EMBL GEMs Pseudooceanicola atlanticus 22II s11g: Murein Recycling
Organism: Pseudooceanicola atlanticus 22II s11g
18 reactions and 21 genes.
The model file names no subsystems; reactions are grouped by the subsystem or pathway that their identifiers have in BiGG, VMH, KEGG or MetaCyc, so a group may be only a fragment of its pathway.

reaction | equation | compartment | EC | gene rule | PMID
Murein D,D-endopeptidase (murein5px4p) (periplasm) | H2O + Two disacharide linked murein units, pentapeptide crosslinked tetrapeptide (A2pm->D-ala) (middle of chain) => Two linked disacharide pentapeptide and tetrapeptide murein units (uncrosslinked, middle of chain) | periplasm | - | WP_043744045.1 or dacB | -
Murein D,D-endopeptidase (murein4px4px4p) (periplasm) | H2O + Three disacharide linked murein units (tetrapeptide crosslinked tetrapeptide (A2pm->D-ala) & tetrapeptide corsslinked tetrapeptide (A2pm->D-ala)) (middle of chain) => Three disacharide linked murein units (tetrapeptide crosslinked tetrapeptide (A2pm->D-ala), one uncrosslinked tetrapaptide) (middle of chain) | periplasm | - | WP_043744045.1 or dacB | -
Murein lytic transglycosylase (murein4px4p4p) (periplasm) | Three disacharide linked murein units (tetrapeptide crosslinked tetrapeptide (A2pm->D-ala), one uncrosslinked tetrapaptide) (middle of chain) => N-Acetyl-D-glucosamine(anhydrous)N-Acetylmuramyl-tetrapeptide + Two disacharide linked murein units, tetrapeptide corsslinked tetrapeptide (A2pm->D-ala) (middle of chain) | periplasm | - | HF937_RS07190 or WP_043747256.1 or mltA or WP_043754621.1 or WP_043754780.1 | -
N-Acetyl-D-glucosamine(anhydrous)N-Acetylmuramyl-tetrapeptide amidase (periplasm) | N-Acetyl-D-glucosamine(anhydrous)N-Acetylmuramyl-tetrapeptide + H2O => L-alanine-D-glutamate-meso-2,6-diaminoheptanedioate-D-alanine + N-Acetyl-D-glucosamine(anhydrous)N-Acetylmuramic acid | periplasm | - | WP_043746771.1 | -
Tetrapeptide (LalaDgluMdapDala) transport via ABC system (periplasm) | ATP [cytosol] + H2O [cytosol] + L-alanine-D-glutamate-meso-2,6-diaminoheptanedioate-D-alanine [periplasm] => L-alanine-D-glutamate-meso-2,6-diaminoheptanedioate-D-alanine [cytosol] + ADP [cytosol] + H+ [cytosol] + Phosphate [cytosol] | several | - | WP_043744571.1 and HF937_RS16635 and HF937_RS02775 and HF937_RS00240 and WP_081979525.1 | -
Tetrapeptide L,D-carboxypeptidase | L-alanine-D-glutamate-meso-2,6-diaminoheptanedioate-D-alanine + H2O => L-alanine-D-glutamate-meso-2,6-diaminoheptanedioate + D-Alanine | cytosol | - | - | -
L-alanyl-gamma-D-glutamyl-meso-diaminopimelate hydrolase | L-alanine-D-glutamate-meso-2,6-diaminoheptanedioate + H2O => Meso-2,6-Diaminoheptanedioate + L-alanine-D-glutamate | cytosol | - | - | -
L-alanyl-gamma-glutamate epimerase | L-alanine-D-glutamate <=> L-alanine-L-glutamate | cytosol | 5.1.1.20 | dgcA | -
L-alanyl-gamma-L-glutamate peptidase | L-alanine-L-glutamate + H2O => L-Alanine + L-Glutamate | cytosol | 3.4.13.18 | - | -
UDP-N-acetylmuramate:L-alanyl-gamma-D-glutamyl-meso-diaminopimelate ligase | L-alanine-D-glutamate-meso-2,6-diaminoheptanedioate + ATP + UDP-N-acetylmuramate => ADP + H+ + Phosphate + UDP-N-acetylmuramoyl-L-alanyl-D-gamma-glutamyl-meso-2,6-diaminopimelate | cytosol | - | - | -
Murein D,D-endopeptidase (murein4px4p) (periplasm) | H2O + Two disacharide linked murein units, tetrapeptide corsslinked tetrapeptide (A2pm->D-ala) (middle of chain) => Two linked disacharide tetrapeptide murein units (uncrosslinked, middle of chain) | periplasm | - | WP_043744045.1 or dacB | -
Murein lytic transglycosylase (murein4p4p) (periplasm) | Two linked disacharide tetrapeptide murein units (uncrosslinked, middle of chain) => 2 N-Acetyl-D-glucosamine(anhydrous)N-Acetylmuramyl-tetrapeptide | periplasm | - | HF937_RS07190 or WP_043747256.1 or mltA or WP_043754621.1 or WP_043754780.1 | -
Murein L,D-endopeptidase (murein3px3p) (periplasm) | H2O + Two disacharide linked murein units, tripeptide crosslinked tripeptide (A2pm->A2pm) (middle of chain) => Two linked disacharide tripeptide murein units (uncrosslinked, middle of chain) | periplasm | - | HF937_RS09915 or HF937_RS15965 or HF937_RS01415 or WP_043750603.1 or WP_043754946.1 or WP_052418017.1 | -
Murein lytic transglycosylase (murein3p3p) (periplasm) | Two linked disacharide tripeptide murein units (uncrosslinked, middle of chain) => 2 N-Acetyl-D-glucosamine(anhydrous)N-Acetylmuramyl-tripeptide | periplasm | - | HF937_RS07190 or WP_043747256.1 or mltA or WP_043754621.1 or WP_043754780.1 | -
N-Acetyl-D-glucosamine(anhydrous)N-Acetylmuramyl-tripeptide amidase (periplasm) | N-Acetyl-D-glucosamine(anhydrous)N-Acetylmuramyl-tripeptide + H2O => L-alanine-D-glutamate-meso-2,6-diaminoheptanedioate + N-Acetyl-D-glucosamine(anhydrous)N-Acetylmuramic acid | periplasm | - | WP_043746771.1 | -
Tripeptide (LalaDgluMdap) transport via ABC system (periplasm) | ATP [cytosol] + H2O [cytosol] + L-alanine-D-glutamate-meso-2,6-diaminoheptanedioate [periplasm] => L-alanine-D-glutamate-meso-2,6-diaminoheptanedioate [cytosol] + ADP [cytosol] + H+ [cytosol] + Phosphate [cytosol] | several | - | HF937_RS07320 and HF937_RS16635 and HF937_RS02775 and HF937_RS00240 and WP_081979525.1 | -
Murein L,D-endopeptidase (murein5px3p) (periplasm) | H2O + Two disacharide linked murein units, pentapeptide corsslinked tripeptide (A2pm->A2pm) (middle of chain) => Two linked disacharide pentapeptide and tripeptide murein units (uncrosslinked, middle of chain) | periplasm | - | HF937_RS09915 or HF937_RS15965 or HF937_RS01415 or WP_043750603.1 or WP_043754946.1 or WP_052418017.1 | -
Murein lytic transglycosylase (murein4p3p) (periplasm) | Two linked disacharide tetrapeptide and tripeptide murein units (uncrosslinked, middle of chain) => N-Acetyl-D-glucosamine(anhydrous)N-Acetylmuramyl-tripeptide + N-Acetyl-D-glucosamine(anhydrous)N-Acetylmuramyl-tetrapeptide | periplasm | - | HF937_RS07190 or WP_043747256.1 or mltA or WP_043754621.1 or WP_043754780.1 | -

Genes: HF937_RS07320, HF937_RS16635, HF937_RS02775, HF937_RS00240, WP_081979525.1, WP_043744571.1, WP_043746771.1, dgcA, WP_043744045.1, dacB, HF937_RS09915, HF937_RS15965, HF937_RS01415, WP_043750603.1, WP_043754946.1, WP_052418017.1, HF937_RS07190, WP_043747256.1, mltA, WP_043754621.1, WP_043754780.1